MapMan bin: Cell cycle organisation > cytokinesis > cell-plate formation > protein kinase (alpha-AURORA/AUR)
Species: Hordeum vulgare
Database: MapMan bin assignment (PLAZA 5.0)
Identifier: 13.4.2.1
Parent bin: Cell cycle organisation > cytokinesis > cell-plate formation

Genes assigned to this bin (1):
- Horvu_MOREX_3H01G123900
